Organism: Chenopodium quinoa
Source: MapMan bin assignment (MapMan store resource 546)

Genes assigned to this bin (1):
- aur62040828-ra

MapMan bin: Amino acid metabolism > aspartate group amino acid biosynthesis > aspartate-derived amino acids > methionine > transsulfuration pathway > cystathionine beta-lyase
Identifier: 4.2.2.6.1.2
Parent bin: Amino acid metabolism > aspartate group amino acid biosynthesis > aspartate-derived amino acids > methionine > transsulfuration pathway
